steviol biosynthesis

Organism: Helianthus annuus
Source: SunflowerCyc enzyme list, placed on PMN pathways by enzyme name (computationally predicted pathway/genome database)

Steps:
1. H+ + ent-kaurene + dioxygen + NADPH => H2O + NADP+ + ent-kaurenol (EC 1.14.13.78; 1.14.13.78-RXN)
   enzyme: ent-kaur-16-ene oxidase, encoded by HanXRQChr09g0268311, HanXRQChr09g0268821, HanXRQChr09g0268801, HanXRQChr13g0416911, HanXRQChr13g0416921
2. ent-kaurenol + NADPH + H+ + dioxygen => ent-kaurenal + NADP+ + 2 H2O (EC 1.14.13.78; RXN-5242)
   enzyme: ent-kaurenol 19-dehydrogenase, encoded by HanXRQChr09g0268311, HanXRQChr09g0268821, HanXRQChr09g0268801, HanXRQChr13g0416911, HanXRQChr13g0416921
3. ent-kaurenal + NADPH + dioxygen => ent-kaur-16-en-19-oate + NADP+ + H2O (EC 1.14.13.78; RXN-7580)
   enzyme: ent-kaurenal 19-hydroxylase, encoded by HanXRQChr09g0268311, HanXRQChr09g0268821, HanXRQChr09g0268801, HanXRQChr13g0416911, HanXRQChr13g0416921
4. ent-kaur-16-en-19-oate + a reduced [NADPH-hemoprotein reductase] + dioxygen => steviol + an oxidized [NADPH-hemoprotein reductase] + H2O (EC 1.14.14.M48; RXN-13510)
   no enzyme is linked to this step in the database

Genes (5): HanXRQChr09g0268311, HanXRQChr09g0268821, HanXRQChr09g0268801, HanXRQChr13g0416911, HanXRQChr13g0416921

Identifier: PWY-7070
Pathway class: Diterpenoid Biosynthesis
Linked pathways: steviol -> steviol glucoside biosynthesis (rebaudioside A biosynthesis); ent-kaur-16-en-19-oate -> GA12 biosynthesis
Expected taxonomic range: Spermatophyta
Expected taxonomic range: Spermatophyta
References: PMID 19000919, 19131254, 18329674, 8806729, 14561506, 17397883

Summary (from the reference record of this pathway):
The diterpenoid steviol is the aglycone precursor of the sweet principles in Stevia rebaudiana representing the entry compound to the steviol glucoside biosynthesis. Steviol has been reported to show promise as cancer preventive agent in various in vitro anticancer tests [PMID 19131254], offer therapeuthic benefits through anti-inflammatory and immunomodulatory actions [PMID 19000919] and is involved in the regulation of plant growth processes [PMID 18329674] but is generally considered less efficient than the corresponding glucosides (see steviol glucoside biosynthesis (rebaudioside A biosynthesis)). The steviol biosynthesis shares at least four steps with the biosynthesis of the diterpenoid plant hormone gibberellin A12 (see GA12 biosynthesis). Therefore, the C-13 hydroxylation of ent-kaur-16-en-19-oate is not only the first committed step towards the formation of the various steviol glucosides by a number of glucosyltransferases but also an important divergence point away from the gibberellin biosynthesis. There has been some controversy with regard to the characterization of the ent-kaurenoic acid 13-hydroxylase. The enzyme was reported to have been purified to homogeneity from the stroma of Stevia rebaudiana and shown to catalyze the formation of steviol from ent-kaurenoic acid [PMID 8806729]. However, other authors, e.g. [PMID 14561506] [PMID 17397883] have argued that the nature of the reported enzyme is inconsistent with other oxidases in the pathway with regard to cell localization and that the reported N-terminal sequence used in other laboratories failed in cloning the gene or gene fragments. Instead a patent was filed from the above mentioned authors (Brandle, J., Richman, A.) that reported various genes with kaurenoic acid 13-hydroxylase activity. More research is needed to clarify the question whether or not one and/or the other of the reported genes and enzymes represent the kaurenoic acid 13-hydroxylase in question.
